A KEGG organism pathway
Organism: Sphingomonas paucimobilis (Prokaryotes > Bacteria > Alphaproteobacteria > Sphingomonas)
Genes are placed on KEGG's reference pathway by orthology. The organism may not use every step.

Genes:
- rpoB (DRN02_010170): DNA-directed RNA polymerase subunit beta [K03043; EC 2.7.7.6]
- rpoC (DRN02_010165): DNA-directed RNA polymerase subunit beta' [K03046; EC 2.7.7.6]
- DRN02_017125: DNA-directed RNA polymerase subunit alpha [K03040; EC 2.7.7.6]
- DRN02_012775: DNA-directed RNA polymerase subunit omega [K03060; EC 2.7.7.6]
- DRN02_010260: DNA primase [K03048]

This pathway is RNA polymerase - Sphingomonas paucimobilis.
KEGG pathway spau03020
Class: Genetic Information Processing > Transcription
